# Solute transport > carrier-mediated transport > CDF superfamily > CaCA family

Organism: Cenchrus purpureus
Source: MapMan bin assignment (PLAZA 5.0)

Solute transport > carrier-mediated transport > CDF superfamily > CaCA family > cation antiporter (CAX) (12):
- GWHGAORA015264
- GWHGAORA043620
- GWHGAORA021005
- GWHGAORA039070
- GWHGAORA004103
- GWHGAORA058287
- GWHGAORA063422
- GWHGAORA059190
- GWHGAORA063419
- GWHGAORA056246
- GWHGAORA027788
- GWHGAORA032714

Solute transport > carrier-mediated transport > CDF superfamily > CaCA family > cation:calcium cation exchanger (CCX) (15):
GWHGAORA014677 GWHGAORA051571 GWHGAORA019045 GWHGAORA014674 GWHGAORA005454 GWHGAORA034555 GWHGAORA034552 GWHGAORA040441 GWHGAORA054762 GWHGAORA005503 GWHGAORA057025 GWHGAORA019064 GWHGAORA018085 GWHGAORA051540 GWHGAORA026454

Solute transport > carrier-mediated transport > CDF superfamily > CaCA family > magnesium cation:proton antiporter (MHX) (5):
GWHGAORA000060 GWHGAORA009433 GWHGAORA009451 GWHGAORA043235 GWHGAORA046934

Solute transport > carrier-mediated transport > CDF superfamily > CaCA family > cation exchanger (NCL/EF-CAX) (7):
- GWHGAORA016042
- GWHGAORA017344
- GWHGAORA017384
- GWHGAORA034109
- GWHGAORA040825
- GWHGAORA053621
- GWHGAORA059025

Identifier: 24.2.9.1
Parent bin: Solute transport > carrier-mediated transport > CDF superfamily
Child terms with annotated genes: Solute transport > carrier-mediated transport > CDF superfamily > CaCA family > cation antiporter (CAX) (12); Solute transport > carrier-mediated transport > CDF superfamily > CaCA family > cation:calcium cation exchanger (CCX) (15); Solute transport > carrier-mediated transport > CDF superfamily > CaCA family > magnesium cation:proton antiporter (MHX) (5); Solute transport > carrier-mediated transport > CDF superfamily > CaCA family > cation exchanger (NCL/EF-CAX) (7)
